One subsystem of EMBL GEMs Corynebacterium callunae DSM 20147, a genome-scale metabolic model of Corynebacterium callunae DSM 20147: 5 reactions and 4 genes.
The model file names no subsystems; reactions are grouped by the subsystem or pathway that their identifiers have in BiGG, VMH, KEGG or MetaCyc, so a group may be only a fragment of its pathway.

- Reduced FMN + O2 + Taurine => Aminoacetaldehyde + FMN + H+ + H2O + Sulfite in the cytosol. FMNH2 dependent monooxygenase, encoded by WP_015651008.1.
- Aminoacetaldehyde + H2O + NAD+ => Glycine + 2 H+ + NADH in the cytosol. Aminoacetaldehyde oxidation, encoded by WP_015652205.1.
- 5 H+ + 3 NADPH + Sulfite => 3 H2O + Hydrogen sulfide + 3 NADP+ in the cytosol. Sulfite reductase (NADPH2) (EC 1.8.1.2), no gene assigned.
- H2O + Bimane conjugated mycothiol (mtb) => 1D-myo-inositol 2-deoxy-D-glucopyranoside + Acetyl-cystine-bimane in the cytosol. MSHAMID, encoded by WP_035108074.1.
- Acetyl-CoA + Cys-1D-myo-inositol 2-deoxy-D-glucopyranoside => CoA + Mycothiol (reduced) in the cytosol. Mycothiol synthase, encoded by WP_015652015.1.

Subsystem: Sulfur metabolism